Organism: Rattus norvegicus (translated from human by orthology)
Evidence: text mining, prediction, high-throughput screens or automatic expansion of pathway diagrams; not curated as such by hand

Text-mined or predicted regulation:
Prdm14 regulates transcription of [this gene product] [PAZAR, DoRothEA confidence D; PMID 20953172]
Transcription factors without a cited paper, each regulates transcription of [this gene product]: A0A8I5ZMQ8, A6IHU9, E2f4, Esr1, Ets1, Gata3, Hnf4a, Mitf, Runx1 [PAZAR, DoRothEA confidence D]; A6KC47 [JASPAR, PAZAR, DoRothEA confidence C]

Target: Tbc1d20
Identifier: A6KHM6